Ascorbate and aldarate metabolism - Hominenteromicrobium mulieris
KEGG pathway hmb00053
Organism: Hominenteromicrobium mulieris (Prokaryotes > Bacteria > Clostridia > Hominenteromicrobium)
The steps and any description are KEGG's general ones. This genome's genes are matched to them by orthology.
Only part of this genome's gene assignments is listed here.
Class: Metabolism > Carbohydrate metabolism

Reactions:
* L-Ribulose 5-phosphate <=> D-Xylulose 5-phosphate (R05850, EC 5.1.3.4). Catalysed by L-ribulose-5-phosphate 4-epimerase: araD (ACI0CA_06480).
